Glyoxylate cycle in Mycolicibacterium fallax

Class: Carbohydrate metabolism. Proteins placed by automatic annotation (unreviewed entries).

Sub-pathway: (S)-malate from isocitrate
Step 2 of 2: malate synthase (EC 2.3.3.9). Genes: glcB (AWC04_10115, A0A1X1RDB7)
  glyoxylate + acetyl-CoA + H2O = (S)-malate + CoA + H(+) [RHEA:18181]
